# Protein homeostasis > proteolysis > cysteine-type peptidase activities > C15-class pyrrolidone-carboxylate peptidase

Organism: Utricularia gibba
Source: MapMan bin assignment (PLAZA 5.0)

Genes assigned to this bin (2):
- unitig_699.g19661
- unitig_736.g22777

Identifier: 19.4.1.4
Parent bin: Protein homeostasis > proteolysis > cysteine-type peptidase activities
